UMP biosynthesis via salvage pathway in Bombiscardovia coagulans

Class: Pyrimidine metabolism. Proteins placed by automatic annotation (unreviewed entries).

Sub-pathway: UMP from uracil
Step 1 of 1: uracil phosphoribosyltransferase (EC 2.4.2.9). Genes: upp (BOCO_1082, A0A261EQY4)
  UMP + diphosphate = 5-phospho-alpha-D-ribose 1-diphosphate + uracil [RHEA:13017]
